Integrin signaling - Hippocampus comes (tiger tail seahorse)
KEGG pathway hcq04518
Organism: Hippocampus comes (tiger tail seahorse) (Eukaryotes > Animals > Fishes > other Teleostei)
The steps and any description are KEGG's general ones. This genome's genes are matched to them by orthology.

[Interactions and regulation (reference wiring, genes placed by orthology)]
* lamc3 group (lamc3, lama2, lama1, lama4, lamb2, lamb2l, lamb3, lamc1, lamc2) activates the complex of 109517002 [ITGB1]/109529530 [ITGB1] + itga3b/109513719 [ITGA3].
* vcam1b activates the complex of itga9 + 109517002 [ITGB1]/109529530 [ITGB1].
* fn1a/fn1b activates the complex of 109517002 [ITGB1]/109529530 [ITGB1] + itga5/109521567 [ITGA5].
* fn1a/fn1b activates the complex of itgav + 109517002 [ITGB1]/109529530 [ITGB1].
* col1a1a group (col1a1a, col2a1b, col4a5, col4a6, col4a4, col4a3, col4a1, col4a2, col6a4a, col6a1, col6a2, col6a3, col9a1a, col9a1b, col9a2, col9a1c, col9a3, 109506890 [COL4A], 109506891 [COL4A], 109506874 [COL6A], 109523290 [COL6A]) activates the complex of 109517002 [ITGB1]/109529530 [ITGB1] + itga1.
* lamc3 group activates the complex of 109517002 [ITGB1]/109529530 [ITGB1] + itga1.
* col1a1a group activates the complex of itga2.2 + 109517002 [ITGB1]/109529530 [ITGB1].
* lamc3 group activates the complex of itga2.2 + 109517002 [ITGB1]/109529530 [ITGB1].
* chad activates the complex of itga2.2 + 109517002 [ITGB1]/109529530 [ITGB1].
* reln activates the complex of 109517002 [ITGB1]/109529530 [ITGB1] + itga3b/109513719 [ITGA3].
* thbs3a group (thbs3a, thbs4a, thbs2a, comp, thbs4b, thbs1b, 109513376 [THBS2S], 109516072 [THBS1]) activates the complex of 109517002 [ITGB1]/109529530 [ITGB1] + itga3b/109513719 [ITGA3].
* lamc3 group activates the complex of 109517002 [ITGB1]/109529530 [ITGB1] + itga6a/109507407 [ITGA6]/109511967 [ITGA6].
* tncb/tnn/tnr activates the complex of itga9 + 109517002 [ITGB1]/109529530 [ITGB1].
* vcam1b activates the complex of 109517002 [ITGB1]/109529530 [ITGB1] + itga4.
* c3 activates the complex of 109523946 [ITGAM] + itgb2.
* fga/fgb/fgg activates the complex of 109523946 [ITGAM] + itgb2.
* fn1a/fn1b activates the complex of itga8 + 109517002 [ITGB1]/109529530 [ITGB1].
* vtna/vtnb activates the complex of itga8 + 109517002 [ITGB1]/109529530 [ITGB1].
* tncb/tnn/tnr activates the complex of itga8 + 109517002 [ITGB1]/109529530 [ITGB1].
* fbn1 activates the complex of 109517002 [ITGB1]/109529530 [ITGB1] + itga5/109521567 [ITGA5].
* thbs3a group activates the complex of 109517002 [ITGB1]/109529530 [ITGB1] + itga5/109521567 [ITGA5].
* vtna/vtnb activates the complex of itgav + 109517002 [ITGB1]/109529530 [ITGB1].
* vtna/vtnb activates the complex of itgav + itgb3b/109532691 [ITGB3].
* fn1a/fn1b activates the complex of itgav + itgb3b/109532691 [ITGB3].
* vwf activates the complex of itgav + itgb3b/109532691 [ITGB3].
* col1a1a group activates the complex of itga10 + 109517002 [ITGB1]/109529530 [ITGB1].
* col1a1a group activates the complex of itga11a/109518217 [ITGA11] + 109517002 [ITGB1]/109529530 [ITGB1].
* lamc3 group activates the complex of 109517002 [ITGB1]/109529530 [ITGB1] + itga7.
* lamc3 group activates the complex of itga6a/109507407 [ITGA6]/109511967 [ITGA6] + itgb4.
* fn1a/fn1b activates itga4.
* fn1a/fn1b activates the complex of 109517002 [ITGB1]/109529530 [ITGB1] + itga4.
* thbs3a group activates the complex of 109517002 [ITGB1]/109529530 [ITGB1] + itga4.
* vcam1b activates itga4.
* c3 activates itgb2.
* fga/fgb/fgg activates itgb2.
* vcam1b activates itgb2.
* fga/fgb/fgg activates itgb2.
* The complex of npnta + fras1 activates the complex of itga8 + 109517002 [ITGB1]/109529530 [ITGB1].
* fn1a/fn1b activates itgb3b/109532691 [ITGB3].
* vwf activates itgb3b/109532691 [ITGB3].
* thbs3a group activates itgb3b/109532691 [ITGB3].
* fga/fgb/fgg activates itgb3b/109532691 [ITGB3].
* thbs3a group activates the complex of itgav + itgb3b/109532691 [ITGB3].
* vtna/vtnb activates the complex of itgav + itgb5.
* fga/fgb/fgg activates the complex of itgav + itgb3b/109532691 [ITGB3].
* tgfb1a activates the complex of itgav + itgb5.
* fn1a/fn1b activates itgb2.
* vtna/vtnb activates itgb3b/109532691 [ITGB3].
* fn1a/fn1b activates the complex of itgb6 + itgav.
* tncb/tnn/tnr activates the complex of itgb6 + itgav.
* fn1a/fn1b activates the complex of itgb8 + itgav.
* tgfb1a activates the complex of itgb6 + itgav.
* tgfb1a activates the complex of itgb8 + itgav.
* chad group (lamc3, chad, col1a1a, col2a1b, col4a5, col4a6, col4a4, col4a3, col4a1, col4a2, col6a4a, col6a1, col6a2, col6a3, col9a1a, col9a1b, col9a2, col9a1c, col9a3, thbs3a, thbs4a, thbs2a, comp, thbs4b, fbn1, fga, fgb, fgg, fn1a, fn1b, npnta, lama2, lama1, tncb, tnn, tnr, lama4, lamb2, lamb2l, lamb3, lamc1, lamc2, reln, tgfb1a, thbs1b, c3, vcam1b, vtna, vtnb, vwf, fras1, 109506890 [COL4A], 109506891 [COL4A], 109506874 [COL6A], 109523290 [COL6A], 109513376 [THBS2S], 109516072 [THBS1], 109523134 [CDH1]) activates the complex of itgb2 group (itgb2, itgb3b, itgb4, itgb5, itgb6, itgb8, 109517002 [ITGB1], 109529530 [ITGB1], 109532691 [ITGB3]) + itga11a group (itga11a, itga6a, itga1, itga2.2, itga3b, itga4, itga5, itga7, itga9, zmp:0000001082, itgav, itga10, itga8, 109518217 [ITGA11], 109507407 [ITGA6], 109511967 [ITGA6], 109513719 [ITGA3], 109521567 [ITGA5], 109523946 [ITGAM]).
* The complex of itgb2 group + itga11a group activates flna/flnba, tln2b/tln2a/tln1, vcl/109516252 [VCL], actn1/actn4, fermt2/fermt1/fermt3b, the complex of parvb group (parvb, parvg, 109520721 [PARV], 109520722 [PARV]) + ilk/109509738 [ILK], 109512081 [PTK2]/109517642 [PTK2] and src.
* vcl/109516252 [VCL] activates actb1/109520242 [ACTB_G1].
* tln2b/tln2a/tln1 activates actb1/109520242 [ACTB_G1].
* flna/flnba activates actb1/109520242 [ACTB_G1].
* The complex of parvb group + ilk/109509738 [ILK] activates actb1/109520242 [ACTB_G1] and arhgef6.
* arhgef6 activates rac1 group (rac1, rac3b, 109515160 [RAC1], 109511299 [RAC2]) and cdc42l group (cdc42l, 109512959 [CDC42], 109521595 [CDC42], 109528056 [CDC42]).
* cdc42l group indirectly activates actb1/109520242 [ACTB_G1].
* rac1 group indirectly activates actb1/109520242 [ACTB_G1].
* actn1/actn4 activates actb1/109520242 [ACTB_G1].
* src activates pik3r2 group (pik3r2, pik3cb, pik3cd, 109513456 [PIK3R1_2_3], 109519133 [PIK3R1_2_3], 109521214 [PIK3R1_2_3], 109529152 [PIK3R1_2_3], 109513228 [PIK3CA_B_D], 109520494 [PIK3CA_B_D], 109525170 [PIK3CA_B_D]).
* pik3r2 group indirectly activates akt3a/akt1/akt2.
* akt3a/akt1/akt2 activates mtor by phosphorylation.
* 109512081 [PTK2]/109517642 [PTK2] activates pik3r2 group.
* ilk/109509738 [ILK] inhibits gsk3ba by phosphorylation.
* ilk/109509738 [ILK] activates akt3a/akt1/akt2 by phosphorylation.
* gsk3ba inhibits ctnnb1/109513623 [CTNNB1] by phosphorylation.
* ctnnb1/109513623 [CTNNB1] indirectly activates ccnd2a group (ccnd2a, ccndx, ccnd3, 109530113 [CCND2]).
* egf group (egf, vegfc, vegfd, hgfb, igf3, igf1, pdgfab, pdgfba, pgfb, pdgfd, pdgfc, vegfba, vegfaa, vegfab, 109510369 [VEGFC_D], 109523797 [HGF]) activates egfra group (egfra, erbb2, kdrl, flt4, igf1ra, igf1rb, kdr, met, pdgfra, pdgfrb, 109530291 [EGFR], 109530945 [FLT1], 109528881 [PDGFRB]).
* egfra group binds nck2a.

[Genes]
* pik3cb (109510845): phosphatidylinositol 4,5-bisphosphate 3-kinase catalytic subunit beta isoform [K00922; EC 2.7.1.153]
* 109513228: phosphatidylinositol 4,5-bisphosphate 3-kinase catalytic subunit alpha isoform-like isoform X1 [K00922; EC 2.7.1.153]
* 109520494: phosphatidylinositol 4,5-bisphosphate 3-kinase catalytic subunit alpha isoform isoform X1 [K00922; EC 2.7.1.153]
* 109525170: phosphatidylinositol 4,5-bisphosphate 3-kinase catalytic subunit alpha isoform-like isoform X1 [K00922; EC 2.7.1.153]
* pik3cd (109526623): phosphatidylinositol 4,5-bisphosphate 3-kinase catalytic subunit delta isoform isoform X1 [K00922; EC 2.7.1.153]
* 109513623: catenin beta 1 [K02105]
* ctnnb1 (109529634): catenin beta 1 [K02105]
* 109513456: phosphatidylinositol 3-kinase regulatory subunit alpha-like [K02649]
* 109519133: phosphatidylinositol 3-kinase regulatory subunit gamma-like isoform X1 [K02649]
* 109521214: phosphatidylinositol 3-kinase regulatory subunit gamma-like isoform X1 [K02649]
* pik3r2 (109527142): phosphatidylinositol 3-kinase regulatory subunit gamma-like isoform X1 [K02649]
* 109529152: LOW QUALITY PROTEIN: phosphatidylinositol 3-kinase regulatory subunit alpha-like [K02649]
* gsk3ba (109531284): glycogen synthase kinase-3 beta isoform X1 [K03083; EC 2.7.11.26]
* vwf (109528086): von Willebrand factor isoform X1 [K03900]
* fga (109507048): fibrinogen alpha chain [K03903]
* fgb (109507031): fibrinogen beta chain [K03904]
* fgg (109511446): fibrinogen gamma chain [K03905]
* c3 (109527282): complement C3 [K03990]
* egf (109524192): epidermal growth factor [K04357]
* pdgfab (109517731): platelet-derived growth factor subunit A-like isoform X1 [K04359]
* egfra (109521299): epidermal growth factor receptor [K04361; EC 2.7.10.1]
* 109530291: melanoma receptor tyrosine-protein kinase-like isoform X1 [K04361; EC 2.7.10.1]
* pdgfra (109532287): platelet-derived growth factor receptor alpha [K04363; EC 2.7.10.1]
* 109515160: ras-related C3 botulinum toxin substrate 1-like [K04392]
* rac1 (109516523): ras-related C3 botulinum toxin substrate 1 [K04392]
* 109512959: cell division control protein 42 homolog isoform X1 [K04393]
* cdc42l (109515379): cell division control protein 42 homolog [K04393]
* 109521595: cell division control protein 42 homolog isoform X1 [K04393]
* 109528056: cell division control protein 42 homolog [K04393]
* flna (109528584): filamin-C-like isoform X1 [K04437]
* akt3a (109510167): RAC-gamma serine/threonine-protein kinase isoform X1 [K04456; EC 2.7.11.1]
* akt1 (109516036): RAC-alpha serine/threonine-protein kinase isoform X1 [K04456; EC 2.7.11.1]
* akt2 (109526229): RAC-beta serine/threonine-protein kinase isoform X1 [K04456; EC 2.7.11.1]
* thbs3a (109512129): thrombospondin-3a-like isoform X1 [K04659]
* 109513376: thrombospondin-2-like [K04659]
* thbs4a (109514139): thrombospondin-4-B-like [K04659]
* thbs2a (109516251): thrombospondin-2 isoform X1 [K04659]
* comp (109519074): cartilage oligomeric matrix protein-like isoform X1 [K04659]
* thbs4b (109527964): thrombospondin-4-B-like [K04659]
* erbb2 (109523903): receptor tyrosine-protein kinase erbB-2 [K05083; EC 2.7.10.1]
* igf1ra (109513166): insulin-like growth factor 1 receptor [K05087; EC 2.7.10.1]
* igf1rb (109513874): insulin-like growth factor 1 receptor isoform X1 [K05087; EC 2.7.10.1]
* pdgfrb (109518748): platelet-derived growth factor receptor beta [K05089; EC 2.7.10.1]
* 109528881: platelet-derived growth factor receptor beta-like isoform X1 [K05089; EC 2.7.10.1]
* kdrl (109516590): vascular endothelial growth factor receptor kdr-like isoform X1 [K05096; EC 2.7.10.1]
* 109530945: vascular endothelial growth factor receptor 1-like [K05096; EC 2.7.10.1]
* flt4 (109515935): vascular endothelial growth factor receptor 3 isoform X1 [K05097; EC 2.7.10.1]
* kdr (109532106): vascular endothelial growth factor receptor 2 isoform X1 [K05098; EC 2.7.10.1]
* met (109530899): hepatocyte growth factor receptor [K05099; EC 2.7.10.1]
* vegfba (109511963): vascular endothelial growth factor A [K05448]
* vegfaa (109521925): vascular endothelial growth factor A [K05448]
* vegfab (109523530): vascular endothelial growth factor A [K05448]
* 109510369: vascular endothelial growth factor C/D [K05449]
* vegfc (109521746): vascular endothelial growth factor C/D [K05449]
* vegfd (109525970): vascular endothelial growth factor C/D [K05449]
* pdgfd (109525495): platelet derived growth factor C/D [K05450]
* pdgfc (109526276): platelet derived growth factor C/D [K05450]
* igf3 (109528351): insulin-like growth factor I [K05459]
* igf1 (109530129): LOW QUALITY PROTEIN: insulin-like growth factor I [K05459]
* 109523797: hepatocyte growth factor [K05460]
* hgfb (109526843): hepatocyte growth factor [K05460]
* lamc1 (109518828): laminin, gamma 1 [K05635]
* lama2 (109520396): laminin, alpha 1/2 [K05637]
* lama1 (109526303): laminin, alpha 1/2 [K05637]
* 109523134: B-cadherin-like [K05689]
* actb1 (109511281): actin, cytoplasmic 2 [K05692]
* 109520242: actin, cytoplasmic 1 [K05692]
* actn1 (109517259): alpha-actinin-1 isoform X1 [K05699]
* actn4 (109529370): alpha-actinin-4 isoform X1 [K05699]
* vcl (109513384): vinculin [K05700]
* 109516252: vinculin-like isoform X1 [K05700]
* src (109507451): proto-oncogene tyrosine-protein kinase Src isoform X1 [K05704; EC 2.7.10.2]
* src (109513573): proto-oncogene tyrosine-protein kinase Src isoform X1 [K05704; EC 2.7.10.2]
* fn1a (109522067): fibronectin-like [K05717]
* fn1b (109525855): fibronectin-like isoform X1 [K05717]
* zmp:0000001082 (109521850): integrin alpha-L isoform X1 [K05718]
* 109517002: LOW QUALITY PROTEIN: integrin beta-1-like [K05719]
* 109529530: integrin beta-1-like [K05719]
* 109512081: focal adhesion kinase 1-like isoform X1 [K05725; EC 2.7.10.2]
* 109517642: focal adhesion kinase 1-like isoform X1 [K05725; EC 2.7.10.2]
* arhgef6 (109511922): Rho guanine nucleotide exchange factor 6 [K05729]
* col1a1a (109524772): collagen alpha-1(I) chain-like isoform X1 [K06236]
* 109506890: collagen alpha-1(IV) chain-like [K06237]
* 109506891: collagen alpha-4(IV) chain-like isoform X1 [K06237]
* col4a5 (109506993): collagen alpha-5(IV) chain isoform X1 [K06237]
* col4a6 (109506994): collagen alpha-6(IV) chain [K06237]
* col4a4 (109514226): collagen alpha-4(IV) chain-like [K06237]
* col4a3 (109514753): collagen alpha-5(IV) chain-like [K06237]
* col4a1 (109524668): collagen alpha-1(IV) chain [K06237]
* col4a2 (109524671): collagen alpha-2(IV) chain [K06237]
* 109506874: collagen alpha-4(VI) chain-like [K06238]
* col6a4a (109512175): collagen alpha-6(VI) chain isoform X1 [K06238]
* col6a1 (109512791): collagen alpha-1(VI) chain [K06238]
* col6a2 (109512816): collagen alpha-2(VI) chain isoform X1 [K06238]
* col6a3 (109517120): collagen alpha-3(VI) chain [K06238]
* 109523290: collagen alpha-2(VI) chain-like isoform X1 [K06238]
* lama4 (109509329): laminin, alpha 4 [K06241]
* lamb2 (109511755): laminin, beta 2 [K06243]
* lamb2l (109513882): laminin, beta 2 [K06243]
* lamb3 (109514514): laminin, beta 3 [K06244]
* lamc2 (109518824): laminin, gamma 2 [K06246]
* lamc3 (109517711): laminin, gamma 3 [K06247]
* chad (109518560): chondroadherin [K06248]
* reln (109507627): reelin [K06249; EC 3.4.21.-]
* vtna (109525425): vitronectin [K06251]
* vtnb (109532034): vitronectin-like [K06251]
* tncb (109510583): tenascin isoform X1 [K06252]
* tnn (109516863): tenascin-N isoform X1 [K06252]
* tnr (109516877): tenascin-R [K06252]
* tln2b (109519437): talin-2 isoform X1 [K06271]
* tln2a (109528524): talin-2 isoform X1 [K06271]
* tln1 (109530492): talin-1 isoform X1 [K06271]
* 109509738: integrin-linked protein kinase-like isoform X1 [K06272; EC 2.7.11.1]
* ilk (109527221): integrin-linked protein kinase [K06272; EC 2.7.11.1]
* 109520721: alpha-parvin [K06275]
* 109520722: alpha-parvin-like [K06275]
* parvb (109529887): beta-parvin-like isoform X1 [K06275]
* parvg (109529889): gamma-parvin-like isoform X1 [K06275]
* 109523946: integrin alpha-M-like isoform X1 [K06461]
* itgb2 (109519258): integrin beta-2-like [K06464]
* itga1 (109527962): integrin alpha-1 [K06480]
* itga2.2 (109526498): integrin alpha-2 [K06481]
* 109513719: integrin alpha-3-like isoform X1 [K06482]
* itga3b (109516609): integrin alpha-3-like [K06482]
* itga4 (109517042): integrin alpha-4 isoform X1 [K06483]
* itga5 (109513781): integrin alpha-5-like [K06484]
* 109521567: integrin alpha-5-like isoform X1 [K06484]
* 109507407: integrin alpha-6-like [K06485]
* itga6a (109507859): integrin alpha-6 isoform X1 [K06485]
* 109511967: integrin alpha-6-like isoform X1 [K06485]
* itgav (109531168): integrin alpha-V [K06487]
* itgb3b (109523958): integrin beta-3-like [K06493]
* 109532691: integrin beta-3-like isoform X1 [K06493]
* itgb4 (109513294): integrin beta-4 [K06525]
* vcam1b (109506802): vascular cell adhesion protein 1 [K06527]
* itga7 (109522173): integrin alpha-7 [K06583]
* itga8 (109518014): integrin alpha-8 [K06584]
* itga9 (109516126): integrin alpha-9 [K06585]
* itga10 (109522796): integrin alpha-10 isoform X1 [K06586]
* itga11a (109514438): integrin alpha-11 isoform X1 [K06587]
* 109518217: integrin alpha-11-like isoform X1 [K06587]
* itgb5 (109520005): integrin beta-5 [K06588]
* itgb6 (109525832): integrin beta-6 isoform X1 [K06589]
* itgb8 (109513513): integrin beta-8 [K06591]
* npnta (109511107): nephronectin [K06824]
* fbn1 (109525877): fibrillin 1 [K06825]
* mtor (109511770): serine/threonine-protein kinase mTOR [K07203; EC 2.7.11.1]
* 109511299: ras-related C3 botulinum toxin substrate 2 isoform X1 [K07860]
* rac3b (109529292): ras-related C3 botulinum toxin substrate 1 [K07861]
* col9a1a (109512614): collagen type IX alpha [K08131]
* col9a1b (109516103): collagen type IX alpha [K08131]
* col9a2 (109519203): collagen type IX alpha [K08131]
* col9a1c (109519630): collagen type IX alpha [K08131]
* col9a3 (109528549): collagen type IX alpha [K08131]
* ccnd2a (109526797): G1/S-specific cyclin-D2 isoform X1 [K10151]
* ccndx (109527710): G1/S-specific cyclin-D2-like [K10151]
* 109530113: G1/S-specific cyclin-D2-like [K10151]
* ccnd3 (109522291): G1/S-specific cyclin-D3-like isoform X1 [K10152]
* tgfb1a (109510758): transforming growth factor beta-1 [K13375]
* 109516072: thrombospondin-1-like [K16857]
* thbs1b (109523753): thrombospondin-1 [K16857]
* pgfb (109513204): placenta growth factor [K16859]
* fermt1 (109507235): kindlin 1 [K17082]
* fermt2 (109517375): kindlin 2 [K17083]
* fermt3b (109515892): fermitin family homolog 3 [K17084]
* pdgfba (109511462): platelet-derived growth factor subunit B [K17386]
* col2a1b (109529170): collagen alpha-1(II) chain [K19719]
* nck2a (109530583): NCK adaptor protein 2 [K19862]
* fras1 (109526928): extracelluar matrix protein FRAS1 [K23379]
* flnba (109521545): filamin-B isoform X1 [K27392]
